GMP biosynthesis in Eudyptes filholi

Class: Purine metabolism. Proteins placed by automatic annotation (unreviewed entries).

Sub-pathway: GMP from XMP (L-Gln route)
Step 1 of 1: GMP synthase (glutamine-hydrolyzing) (EC 6.3.5.2). Genes: GMPS (FQV13_0014098, A0A8K0BS75)
  XMP + L-glutamine + ATP + H2O = GMP + L-glutamate + AMP + diphosphate + 2 H(+) [RHEA:11680]
